MapMan bin: RNA processing > ribonuclease activities > RNA-dependent RNase P complex > component RPP25/POP6 or RPP20/POP7
Species: Helianthus annuus
Database: MapMan bin assignment (PLAZA 5.0)
Identifier: 16.6.3.6
Parent bin: RNA processing > ribonuclease activities > RNA-dependent RNase P complex

Genes assigned to this bin (6):
- HanXRQChr04g0107801
- HanXRQChr04g0110671
- HanXRQChr10g0287291
- HanXRQChr12g0366771
- HanXRQChr13g0386981
- HanXRQChr14g0429421
